Organism: Petunia inflata
Source: PlantRegMap (part 2 of 6)
Method: promoter scan with the factor's binding motif, no further support

Genes with the motif in their promoter, continued:
Peinf101Scf00222g05022, Peinf101Scf00223g00021, Peinf101Scf00223g01011, Peinf101Scf00223g04001, Peinf101Scf00223g04009, Peinf101Scf00223g04018, Peinf101Scf00224g05001, Peinf101Scf00224g05008, Peinf101Scf00224g05010, Peinf101Scf00224g07002, Peinf101Scf00225g02002, Peinf101Scf00226g02002, Peinf101Scf00226g02004, Peinf101Scf00226g03011, Peinf101Scf00226g20003, Peinf101Scf00226g35007, Peinf101Scf00226g36002, Peinf101Scf00226g37001, Peinf101Scf00226t11001, Peinf101Scf00227g00003, Peinf101Scf00227g02013, Peinf101Scf00227g02023, Peinf101Scf00227g04011, Peinf101Scf00227g06002, Peinf101Scf00228g02005,
Peinf101Scf00229g00019, Peinf101Scf00229g00021, Peinf101Scf00229g03017, Peinf101Scf00229g04018, Peinf101Scf00229g09002, Peinf101Scf00229g11006, Peinf101Scf00229g11021, Peinf101Scf00229g12030, Peinf101Scf00229g13015, Peinf101Scf00229g18016, Peinf101Scf00229g20030, Peinf101Scf00229t11002, Peinf101Scf00230g00015, Peinf101Scf00230g02028, Peinf101Scf00231g01029, Peinf101Scf00231g03019, Peinf101Scf00231g03020, Peinf101Scf00231g07023, Peinf101Scf00231g09013, Peinf101Scf00231g14001, Peinf101Scf00231g16015, Peinf101Scf00231g17019, Peinf101Scf00231g17020, Peinf101Scf00231g17022, Peinf101Scf00231g20001,
Peinf101Scf00231g23028, Peinf101Scf00231g23029, Peinf101Scf00231g23030, Peinf101Scf00232g02028, Peinf101Scf00232g06014, Peinf101Scf00232g07004, Peinf101Scf00232g09023, Peinf101Scf00232g09030, Peinf101Scf00232g09036, Peinf101Scf00232t10001, Peinf101Scf00234g01005, Peinf101Scf00234g01019, Peinf101Scf00234g04003, Peinf101Scf00234g12005, Peinf101Scf00234g12009, Peinf101Scf00234g12012, Peinf101Scf00234g13010, Peinf101Scf00235g04009, Peinf101Scf00235g05003, Peinf101Scf00235g05005, Peinf101Scf00235g10004, Peinf101Scf00236g01010, Peinf101Scf00236g02010, Peinf101Scf00236g07005, Peinf101Scf00236g09005,
Peinf101Scf00236g10016, Peinf101Scf00236g11009, Peinf101Scf00236g13003, Peinf101Scf00236g13026, Peinf101Scf00236g13028, Peinf101Scf00236g13029, Peinf101Scf00236g13031, Peinf101Scf00236g16017, Peinf101Scf00236g19002, Peinf101Scf00236g19012, Peinf101Scf00236g19013, Peinf101Scf00236g20014, Peinf101Scf00236g22017, Peinf101Scf00236g24011, Peinf101Scf00236g28008, Peinf101Scf00236g28012, Peinf101Scf00236g28013, Peinf101Scf00236g29010, Peinf101Scf00236g30025, Peinf101Scf00237g01006, Peinf101Scf00237g05007, Peinf101Scf00237g06006, Peinf101Scf00239g00017, Peinf101Scf00239g03011, Peinf101Scf00239g04016,
Peinf101Scf00239g06007, Peinf101Scf00239g07015, Peinf101Scf00239g12004, Peinf101Scf00239g14002, Peinf101Scf00240g03004, Peinf101Scf00241g02004, Peinf101Scf00243g00010, Peinf101Scf00244g00023, Peinf101Scf00244g02003, Peinf101Scf00244g03020, Peinf101Scf00244g04023, Peinf101Scf00244g06007, Peinf101Scf00244g06027, Peinf101Scf00244g07014, Peinf101Scf00244g09018, Peinf101Scf00244g09020, Peinf101Scf00244g09025, Peinf101Scf00244g11019, Peinf101Scf00244g12009, Peinf101Scf00244g13027, Peinf101Scf00244g15002, Peinf101Scf00244g18024, Peinf101Scf00244g19004, Peinf101Scf00244g19034, Peinf101Scf00246g02008,
Peinf101Scf00247g02005, Peinf101Scf00248g01004, Peinf101Scf00248g01022, Peinf101Scf00248g03002, Peinf101Scf00248g04009, Peinf101Scf00249g03016, Peinf101Scf00249g07002, Peinf101Scf00249g10017, Peinf101Scf00249g11011, Peinf101Scf00249g12009, Peinf101Scf00250g00003, Peinf101Scf00250g00014, Peinf101Scf00250g01015, Peinf101Scf00250g01019, Peinf101Scf00250g02061, Peinf101Scf00251g06012, Peinf101Scf00251g13014, Peinf101Scf00251g16008, Peinf101Scf00251g19004, Peinf101Scf00251g23017, Peinf101Scf00252g01009, Peinf101Scf00252g05012, Peinf101Scf00252g09023, Peinf101Scf00253g00007, Peinf101Scf00254g00011,
Peinf101Scf00254g01003, Peinf101Scf00254g02004, Peinf101Scf00254g05017, Peinf101Scf00255g00002, Peinf101Scf00255g00015, Peinf101Scf00255g00017, Peinf101Scf00255g01007, Peinf101Scf00255g01009, Peinf101Scf00255g02026, Peinf101Scf00255g03009, Peinf101Scf00255g03031, Peinf101Scf00255g04038, Peinf101Scf00255g05023, Peinf101Scf00255g05034, Peinf101Scf00255g06048, Peinf101Scf00255g06065, Peinf101Scf00255g06068, Peinf101Scf00255g06072, Peinf101Scf00255g08027, Peinf101Scf00255g08034, Peinf101Scf00255g10028, Peinf101Scf00255g10033, Peinf101Scf00255g11004, Peinf101Scf00256g00023, Peinf101Scf00256g03009,
Peinf101Scf00256g04008, Peinf101Scf00256g08006, Peinf101Scf00256g09004, Peinf101Scf00256g09014, Peinf101Scf00256g10011, Peinf101Scf00257g01003, Peinf101Scf00257g01015, Peinf101Scf00258g01007, Peinf101Scf00258g03009, Peinf101Scf00258g04021, Peinf101Scf00258g09003, Peinf101Scf00258g12002, Peinf101Scf00258g15027, Peinf101Scf00258g16016, Peinf101Scf00258g17001, Peinf101Scf00259g03016, Peinf101Scf00260g01011, Peinf101Scf00260g07011, Peinf101Scf00260g09008, Peinf101Scf00260g15014, Peinf101Scf00260g16022, Peinf101Scf00260g16023, Peinf101Scf00261g00027, Peinf101Scf00261g00028, Peinf101Scf00261g02018,
Peinf101Scf00261g05010, Peinf101Scf00261g05025, Peinf101Scf00261g07002, Peinf101Scf00261g08016, Peinf101Scf00261g09004, Peinf101Scf00261g09008, Peinf101Scf00261g11011, Peinf101Scf00261g11013, Peinf101Scf00261g15003, Peinf101Scf00261g16002, Peinf101Scf00261g16010, Peinf101Scf00261g16017, Peinf101Scf00261g17004, Peinf101Scf00261t12001, Peinf101Scf00262g00020, Peinf101Scf00262g00021, Peinf101Scf00262g00022, Peinf101Scf00262g03022, Peinf101Scf00262g03027, Peinf101Scf00262g04014, Peinf101Scf00262g04015, Peinf101Scf00262g04017, Peinf101Scf00262g05027, Peinf101Scf00264g00019, Peinf101Scf00264g00022,
Peinf101Scf00264g02018, Peinf101Scf00264g04002, Peinf101Scf00264g04003, Peinf101Scf00264g06027, Peinf101Scf00264g06029, Peinf101Scf00264g07016, Peinf101Scf00264g08026, Peinf101Scf00264g09023, Peinf101Scf00264g09029, Peinf101Scf00264t05001, Peinf101Scf00265g00021, Peinf101Scf00265g01024, Peinf101Scf00265g01036, Peinf101Scf00265g02023, Peinf101Scf00265g03022, Peinf101Scf00265g03025, Peinf101Scf00265g03031, Peinf101Scf00265g04005, Peinf101Scf00265g04016, Peinf101Scf00265g05009, Peinf101Scf00265g05020, Peinf101Scf00266g00030, Peinf101Scf00267g00003, Peinf101Scf00267g02028, Peinf101Scf00267g04013,
Peinf101Scf00267g05022, Peinf101Scf00267g06001, Peinf101Scf00267g06031, Peinf101Scf00267g07006, Peinf101Scf00267g07010, Peinf101Scf00267g07037, Peinf101Scf00267g07038, Peinf101Scf00267g08008, Peinf101Scf00267g09003, Peinf101Scf00267g10003, Peinf101Scf00267g11002, Peinf101Scf00267g13001, Peinf101Scf00267g14015, Peinf101Scf00267g17008, Peinf101Scf00267g21027, Peinf101Scf00267g22029, Peinf101Scf00267g22030, Peinf101Scf00268t03001, Peinf101Scf00268t04002, Peinf101Scf00269g01010, Peinf101Scf00269g05002, Peinf101Scf00269g05030, Peinf101Scf00275g02010, Peinf101Scf00275g03007, Peinf101Scf00276g02005,
Peinf101Scf00276g02033, Peinf101Scf00276g02035, Peinf101Scf00276g02038, Peinf101Scf00276g04026, Peinf101Scf00276g04036, Peinf101Scf00276g07003, Peinf101Scf00276g07007, Peinf101Scf00276g07028, Peinf101Scf00276g08019, Peinf101Scf00276g08020, Peinf101Scf00276g09021, Peinf101Scf00276g10005, Peinf101Scf00276g10006, Peinf101Scf00276g10019, Peinf101Scf00276g11004, Peinf101Scf00276g12027, Peinf101Scf00277g07003, Peinf101Scf00277g08008, Peinf101Scf00277g10003, Peinf101Scf00277g12001, Peinf101Scf00277g12009, Peinf101Scf00277g13018, Peinf101Scf00277g15010, Peinf101Scf00278g01022, Peinf101Scf00278g03005,
Peinf101Scf00278g04008, Peinf101Scf00278g04011, Peinf101Scf00278g05005, Peinf101Scf00278g05045, Peinf101Scf00278g05048, Peinf101Scf00278g05049, Peinf101Scf00278g05051, Peinf101Scf00278g05054, Peinf101Scf00280g00003, Peinf101Scf00280g04012, Peinf101Scf00280g05010, Peinf101Scf00281g01021, Peinf101Scf00281g01022, Peinf101Scf00282g00011, Peinf101Scf00283g00004, Peinf101Scf00284g02012, Peinf101Scf00284g02019, Peinf101Scf00284g02020, Peinf101Scf00284g03001, Peinf101Scf00284g03027, Peinf101Scf00284g04007, Peinf101Scf00284g04028, Peinf101Scf00286g02004, Peinf101Scf00286g04004, Peinf101Scf00286g06004,
Peinf101Scf00286g07016, Peinf101Scf00287g11010, Peinf101Scf00287g16013, Peinf101Scf00287t11001, Peinf101Scf00288g03010, Peinf101Scf00288g04006, Peinf101Scf00288g05002, Peinf101Scf00288g15016, Peinf101Scf00288g15017, Peinf101Scf00288g15018, Peinf101Scf00288t15001, Peinf101Scf00289g02010, Peinf101Scf00289g11005, Peinf101Scf00290g02004, Peinf101Scf00290g02010, Peinf101Scf00291g01005, Peinf101Scf00292g01012, Peinf101Scf00292g05008, Peinf101Scf00292g12003, Peinf101Scf00293g06001, Peinf101Scf00293g06012, Peinf101Scf00295g00025, Peinf101Scf00295g00027, Peinf101Scf00295g02012, Peinf101Scf00295g03019,
Peinf101Scf00295g04007, Peinf101Scf00295t04001, Peinf101Scf00296g00010, Peinf101Scf00296g05023, Peinf101Scf00297g02013, Peinf101Scf00297g04004, Peinf101Scf00298g00002, Peinf101Scf00298g02009, Peinf101Scf00300g01003, Peinf101Scf00300g03003, Peinf101Scf00300g06008, Peinf101Scf00300g10012, Peinf101Scf00301g02005, Peinf101Scf00301g04021, Peinf101Scf00303g02003, Peinf101Scf00303g03016, Peinf101Scf00303g09017, Peinf101Scf00303g09020, Peinf101Scf00303g09022, Peinf101Scf00303g13008, Peinf101Scf00303g14010, Peinf101Scf00303g16002, Peinf101Scf00303g17040, Peinf101Scf00304g01004, Peinf101Scf00304g02004,
Peinf101Scf00304g06002, Peinf101Scf00304g22002, Peinf101Scf00305g04013, Peinf101Scf00305g05013, Peinf101Scf00305g06006, Peinf101Scf00305g06007, Peinf101Scf00305g07008, Peinf101Scf00306g02009, Peinf101Scf00307g01015, Peinf101Scf00307g01022, Peinf101Scf00309g00013, Peinf101Scf00310g00007, Peinf101Scf00310g03011, Peinf101Scf00310g05010, Peinf101Scf00316g07007, Peinf101Scf00316g12017, Peinf101Scf00317g00006, Peinf101Scf00317g02025, Peinf101Scf00317g02029, Peinf101Scf00317g02033, Peinf101Scf00317g04018, Peinf101Scf00317g04026, Peinf101Scf00317g05004, Peinf101Scf00317g05017, Peinf101Scf00317g05034,
Peinf101Scf00318g01007, Peinf101Scf00318g05021, Peinf101Scf00318g05025, Peinf101Scf00318g06006, Peinf101Scf00318g07020, Peinf101Scf00318g07021, Peinf101Scf00318g13002, Peinf101Scf00318g13012, Peinf101Scf00318g14016, Peinf101Scf00318g15020, Peinf101Scf00318g16004, Peinf101Scf00321g01002, Peinf101Scf00321g01012, Peinf101Scf00321g01018, Peinf101Scf00321g05018, Peinf101Scf00321g05021, Peinf101Scf00321g06018, Peinf101Scf00323g00004, Peinf101Scf00323g00007, Peinf101Scf00325g00004, Peinf101Scf00330g00018, Peinf101Scf00330g01013, Peinf101Scf00330g05005, Peinf101Scf00330g10010, Peinf101Scf00331g01009,
Peinf101Scf00331g05012, Peinf101Scf00332g00017, Peinf101Scf00332g01002, Peinf101Scf00332g01012, Peinf101Scf00332g02003, Peinf101Scf00333g03013, Peinf101Scf00335g05003, Peinf101Scf00335g06008, Peinf101Scf00335g14024, Peinf101Scf00336g01007, Peinf101Scf00336g02026, Peinf101Scf00336g03032, Peinf101Scf00336g04014, Peinf101Scf00336g08011, Peinf101Scf00336g10001, Peinf101Scf00336g11017, Peinf101Scf00336g14012, Peinf101Scf00336g15001, Peinf101Scf00336g16005, Peinf101Scf00336g16012, Peinf101Scf00336g19003, Peinf101Scf00336g20010, Peinf101Scf00336g21003, Peinf101Scf00336g21020, Peinf101Scf00336g21021,
Peinf101Scf00336g23040, Peinf101Scf00337g01008, Peinf101Scf00337g04001, Peinf101Scf00337g04032, Peinf101Scf00337g05046, Peinf101Scf00338g02011, Peinf101Scf00338g08016, Peinf101Scf00339g00010, Peinf101Scf00339g01019, Peinf101Scf00339g01023, Peinf101Scf00339g03022, Peinf101Scf00339g03027, Peinf101Scf00339g05020, Peinf101Scf00339g06016, Peinf101Scf00339g06024, Peinf101Scf00342g04004, Peinf101Scf00342g09014, Peinf101Scf00342g10011, Peinf101Scf00342g12001, Peinf101Scf00344g00006, Peinf101Scf00345g05019, Peinf101Scf00345g05022, Peinf101Scf00345g05027, Peinf101Scf00345g11030, Peinf101Scf00345g11032,
Peinf101Scf00346g18011, Peinf101Scf00347g00008, Peinf101Scf00347g03017, Peinf101Scf00347g03021, Peinf101Scf00347g07005, Peinf101Scf00347g08011, Peinf101Scf00347g09012, Peinf101Scf00347g10005, Peinf101Scf00347g12002, Peinf101Scf00347g12017, Peinf101Scf00347g13003, Peinf101Scf00347g13007, Peinf101Scf00349g00010, Peinf101Scf00350g00013, Peinf101Scf00351g04014, Peinf101Scf00351g05002, Peinf101Scf00351g06014, Peinf101Scf00351g08005, Peinf101Scf00354g01005, Peinf101Scf00354g01017, Peinf101Scf00355g03015, Peinf101Scf00355g03016, Peinf101Scf00357g00014, Peinf101Scf00357g04018, Peinf101Scf00357g06028,
Peinf101Scf00357g07031, Peinf101Scf00357g08023, Peinf101Scf00357g09022, Peinf101Scf00357g10014, Peinf101Scf00357g11004, Peinf101Scf00358g02010, Peinf101Scf00358g03017, Peinf101Scf00359g01034, Peinf101Scf00359g01040, Peinf101Scf00359g02017, Peinf101Scf00359g03034, Peinf101Scf00359g04024, Peinf101Scf00359g05016, Peinf101Scf00359g05018, Peinf101Scf00359g05019, Peinf101Scf00359g06023, Peinf101Scf00359g08028, Peinf101Scf00359g09013, Peinf101Scf00359g10026, Peinf101Scf00360g00014, Peinf101Scf00360g00021, Peinf101Scf00360g02007, Peinf101Scf00360g02024, Peinf101Scf00361g04002, Peinf101Scf00361g06011,
Peinf101Scf00361g09029, Peinf101Scf00361g09033, Peinf101Scf00362g03001, Peinf101Scf00362g05013, Peinf101Scf00363g00003, Peinf101Scf00363g00023, Peinf101Scf00363g03005, Peinf101Scf00363g04001, Peinf101Scf00363g04016, Peinf101Scf00363g05003, Peinf101Scf00363g05015, Peinf101Scf00363g06021, Peinf101Scf00363g07035, Peinf101Scf00364g01021, Peinf101Scf00364g01024, Peinf101Scf00364g02012, Peinf101Scf00364g03018, Peinf101Scf00364g05013, Peinf101Scf00364g06013, Peinf101Scf00364g07005, Peinf101Scf00364g09003, Peinf101Scf00364g09016, Peinf101Scf00364g10025, Peinf101Scf00364g10027, Peinf101Scf00364g11012,
Peinf101Scf00364g12021, Peinf101Scf00366g02021, Peinf101Scf00366g02024, Peinf101Scf00368g01002, Peinf101Scf00370g03017, Peinf101Scf00370g04005, Peinf101Scf00371g02017, Peinf101Scf00371g03010, Peinf101Scf00372g04002, Peinf101Scf00372g05016, Peinf101Scf00372g05018, Peinf101Scf00373g01007, Peinf101Scf00373g01008, Peinf101Scf00373g12021, Peinf101Scf00373g12023, Peinf101Scf00373g14009, Peinf101Scf00373g17012, Peinf101Scf00373g18017, Peinf101Scf00373g21023, Peinf101Scf00373g22015, Peinf101Scf00373g27004, Peinf101Scf00373g33016, Peinf101Scf00373g35001, Peinf101Scf00373g37002, Peinf101Scf00373g38005,
Peinf101Scf00376g00017, Peinf101Scf00376g01017, Peinf101Scf00376g02020, Peinf101Scf00376g02024, Peinf101Scf00376g02030, Peinf101Scf00378g00001, Peinf101Scf00381g08017, Peinf101Scf00381g08020, Peinf101Scf00381g11018, Peinf101Scf00381g13015, Peinf101Scf00381g15028, Peinf101Scf00382g00003, Peinf101Scf00382g02010, Peinf101Scf00382g04006, Peinf101Scf00382g12017, Peinf101Scf00382g15015, Peinf101Scf00382g16017, Peinf101Scf00382g16019, Peinf101Scf00382g17001, Peinf101Scf00382t05001, Peinf101Scf00383g00007, Peinf101Scf00384g00012, Peinf101Scf00384g00015, Peinf101Scf00384g01009, Peinf101Scf00384g01021,
Peinf101Scf00384g02004, Peinf101Scf00384g03003, Peinf101Scf00384g03006, Peinf101Scf00384g07010, Peinf101Scf00384g08038, Peinf101Scf00385g01004, Peinf101Scf00385g08005, Peinf101Scf00386g04003, Peinf101Scf00386g04014, Peinf101Scf00386g04015, Peinf101Scf00386g07018, Peinf101Scf00386g07025, Peinf101Scf00387g00013, Peinf101Scf00387g00015, Peinf101Scf00391g01012, Peinf101Scf00391g05007, Peinf101Scf00391g16009, Peinf101Scf00393g02016, Peinf101Scf00393g04002, Peinf101Scf00393g04008, Peinf101Scf00393g05006, Peinf101Scf00394g00002, Peinf101Scf00394g02002, Peinf101Scf00394g05015, Peinf101Scf00394g07013,
Peinf101Scf00394g07016, Peinf101Scf00394g11002, Peinf101Scf00394g11010, Peinf101Scf00394g13005, Peinf101Scf00395g01003, Peinf101Scf00395g01006, Peinf101Scf00395g01007, Peinf101Scf00395g02033, Peinf101Scf00395g03031, Peinf101Scf00395g04019, Peinf101Scf00395g05001, Peinf101Scf00395g05013, Peinf101Scf00395g05015, Peinf101Scf00395g05048, Peinf101Scf00395t00001, Peinf101Scf00397g00003, Peinf101Scf00397g03004, Peinf101Scf00397g04004, Peinf101Scf00400g00006, Peinf101Scf00400g01004, Peinf101Scf00400g05001, Peinf101Scf00400g05007, Peinf101Scf00400g06026, Peinf101Scf00400g08017, Peinf101Scf00403g02010,
Peinf101Scf00403g04013, Peinf101Scf00403g06013, Peinf101Scf00404g00011, Peinf101Scf00404g00015, Peinf101Scf00404g00041, Peinf101Scf00405g04015, Peinf101Scf00405g16016, Peinf101Scf00405g17001, Peinf101Scf00405g18010, Peinf101Scf00406g02010, Peinf101Scf00406g02011, Peinf101Scf00406g04003, Peinf101Scf00406g04010, Peinf101Scf00407g00006, Peinf101Scf00408g01023, Peinf101Scf00408g04003, Peinf101Scf00408g05019, Peinf101Scf00408g07017, Peinf101Scf00408g09005, Peinf101Scf00408g10016, Peinf101Scf00408g11006, Peinf101Scf00408g13001, Peinf101Scf00409g01023, Peinf101Scf00409g02011, Peinf101Scf00409g04020,
Peinf101Scf00409g05013, Peinf101Scf00410g01006, Peinf101Scf00411g00034, Peinf101Scf00411g00039, Peinf101Scf00412g01012, Peinf101Scf00412g03008, Peinf101Scf00413g00023, Peinf101Scf00413g01009, Peinf101Scf00413g01023, Peinf101Scf00413g01026, Peinf101Scf00413g02017, Peinf101Scf00413g05003, Peinf101Scf00413g05004, Peinf101Scf00413g06023, Peinf101Scf00413g06026, Peinf101Scf00413g07014, Peinf101Scf00413g07015, Peinf101Scf00413g09031, Peinf101Scf00413g12004, Peinf101Scf00413g13041, Peinf101Scf00413g13042, Peinf101Scf00413g13044, Peinf101Scf00413t00001, Peinf101Scf00415g02015, Peinf101Scf00415g04005,
Peinf101Scf00415g06003, Peinf101Scf00415g07009, Peinf101Scf00415g08020, Peinf101Scf00415g09004, Peinf101Scf00415g15018, Peinf101Scf00415g17030, Peinf101Scf00416g00016, Peinf101Scf00416g01014, Peinf101Scf00416g01029, Peinf101Scf00416g03024, Peinf101Scf00416g07001, Peinf101Scf00416g15001, Peinf101Scf00416g16002, Peinf101Scf00416g21013, Peinf101Scf00416g21014, Peinf101Scf00416g21016, Peinf101Scf00416g22004, Peinf101Scf00416g23029, Peinf101Scf00417g00017, Peinf101Scf00418g03003, Peinf101Scf00418g03016, Peinf101Scf00418g08024, Peinf101Scf00418g09022, Peinf101Scf00418g09025, Peinf101Scf00418g09028,
Peinf101Scf00420g00001, Peinf101Scf00421g00001, Peinf101Scf00421g07017, Peinf101Scf00421g14013, Peinf101Scf00421g15021, Peinf101Scf00421g17006, Peinf101Scf00421g19014, Peinf101Scf00421g20012, Peinf101Scf00421g20017, Peinf101Scf00421g24012, Peinf101Scf00421g28015, Peinf101Scf00423g08011, Peinf101Scf00423g09003, Peinf101Scf00423g12007, Peinf101Scf00423g14012, Peinf101Scf00423g15008, Peinf101Scf00425g00007, Peinf101Scf00426g03009, Peinf101Scf00426g05003, Peinf101Scf00426g05016, Peinf101Scf00427g02014, Peinf101Scf00427g04006, Peinf101Scf00427g04019, Peinf101Scf00427g06020, Peinf101Scf00427g07011,
Peinf101Scf00427g10012, Peinf101Scf00427g16028, Peinf101Scf00428g00016, Peinf101Scf00428g01010, Peinf101Scf00428g02005, Peinf101Scf00428g02010, Peinf101Scf00429g00001, Peinf101Scf00432g02001, Peinf101Scf00434g00003, Peinf101Scf00434g02002, Peinf101Scf00434g03016, Peinf101Scf00434g04013, Peinf101Scf00434g06006, Peinf101Scf00434g06025, Peinf101Scf00434g07019, Peinf101Scf00434g07022, Peinf101Scf00434g10032, Peinf101Scf00434g11041, Peinf101Scf00434g11045, Peinf101Scf00435g01022, Peinf101Scf00435g01024, Peinf101Scf00435g04009, Peinf101Scf00435g05021, Peinf101Scf00435g12014, Peinf101Scf00435g12016,
Peinf101Scf00437g01005, Peinf101Scf00437g01014, Peinf101Scf00437g02027, Peinf101Scf00437g03009, Peinf101Scf00437g06012, Peinf101Scf00437g10021, Peinf101Scf00437g14015, Peinf101Scf00437g15029, Peinf101Scf00439g00012, Peinf101Scf00439g01016, Peinf101Scf00439g02027, Peinf101Scf00439g02028, Peinf101Scf00439g04003, Peinf101Scf00439g06014, Peinf101Scf00440g00001, Peinf101Scf00441g01002, Peinf101Scf00441g01003, Peinf101Scf00441g03021, Peinf101Scf00441g03023, Peinf101Scf00441g04004, Peinf101Scf00441g05001, Peinf101Scf00441g06024, Peinf101Scf00441g07012, Peinf101Scf00441g08052, Peinf101Scf00442g00004,
Peinf101Scf00442g02017, Peinf101Scf00442g03020, Peinf101Scf00442g04002, Peinf101Scf00442g06061, Peinf101Scf00443g00002, Peinf101Scf00443g09010, Peinf101Scf00443g14010, Peinf101Scf00443g18012, Peinf101Scf00443g19001, Peinf101Scf00443g23010, Peinf101Scf00443g25007, Peinf101Scf00444g00012, Peinf101Scf00444g00013, Peinf101Scf00444g03007, Peinf101Scf00444g04006, Peinf101Scf00444g11001, Peinf101Scf00444g14020, Peinf101Scf00445g01005, Peinf101Scf00445g02019, Peinf101Scf00445g04015, Peinf101Scf00445g08023, Peinf101Scf00445g09015, Peinf101Scf00445g11008, Peinf101Scf00445g12021, Peinf101Scf00445g13007,
Peinf101Scf00445g14005, Peinf101Scf00445g14011, Peinf101Scf00445g15007, Peinf101Scf00445g16010, Peinf101Scf00445g19019, Peinf101Scf00445g20016, Peinf101Scf00445g22020, Peinf101Scf00445g23011, Peinf101Scf00445g26003, Peinf101Scf00446g00013, Peinf101Scf00446g00023, Peinf101Scf00446g00030, Peinf101Scf00447g00007, Peinf101Scf00447g04022, Peinf101Scf00450g00007, Peinf101Scf00450g04008, Peinf101Scf00451g04010, Peinf101Scf00452g00007, Peinf101Scf00452g01006, Peinf101Scf00452g02007, Peinf101Scf00452g07001, Peinf101Scf00452g09008, Peinf101Scf00453g00012, Peinf101Scf00453g00013, Peinf101Scf00453t00001,
Peinf101Scf00454g00004, Peinf101Scf00456g03008, Peinf101Scf00456g03017, Peinf101Scf00456g03018, Peinf101Scf00456g03019, Peinf101Scf00456g04003, Peinf101Scf00456g04008, Peinf101Scf00456g14004, Peinf101Scf00456g14013, Peinf101Scf00457g01001, Peinf101Scf00457g05003, Peinf101Scf00457g08004, Peinf101Scf00457g09030, Peinf101Scf00457g10009, Peinf101Scf00457g11020, Peinf101Scf00457g16015, Peinf101Scf00457g22014, Peinf101Scf00457g24006, Peinf101Scf00457g26011, Peinf101Scf00457g27007, Peinf101Scf00458g00006, Peinf101Scf00458g00009, Peinf101Scf00458g02015, Peinf101Scf00458g03023, Peinf101Scf00458g03041,
Peinf101Scf00459g00007, Peinf101Scf00459g01005, Peinf101Scf00459g01015, Peinf101Scf00459g02017, Peinf101Scf00459g03010, Peinf101Scf00459g03014, Peinf101Scf00459g04016, Peinf101Scf00459g05024, Peinf101Scf00459g06017, Peinf101Scf00459g06026, Peinf101Scf00461g00006, Peinf101Scf00461g01024, Peinf101Scf00461g01028, Peinf101Scf00461g02025, Peinf101Scf00461g02026, Peinf101Scf00461g03031, Peinf101Scf00461g03032, Peinf101Scf00461g06001, Peinf101Scf00461g06022, Peinf101Scf00461g06029, Peinf101Scf00461g08005, Peinf101Scf00461g10025, Peinf101Scf00463g03010, Peinf101Scf00463g04022, Peinf101Scf00463g04024,
Peinf101Scf00463t01001, Peinf101Scf00464g02009, Peinf101Scf00464g02010, Peinf101Scf00465g01003, Peinf101Scf00465g02005, Peinf101Scf00465g03011, Peinf101Scf00465g03020, Peinf101Scf00465g03022, Peinf101Scf00465g03029, Peinf101Scf00468g00002, Peinf101Scf00468g00005, Peinf101Scf00468g02013, Peinf101Scf00468g02025, Peinf101Scf00468g02031, Peinf101Scf00468g05022, Peinf101Scf00468g06014, Peinf101Scf00468t02002, Peinf101Scf00469g02015, Peinf101Scf00469g02017, Peinf101Scf00469g03011, Peinf101Scf00469g04001, Peinf101Scf00469g04009, Peinf101Scf00469g06001, Peinf101Scf00469g06013, Peinf101Scf00470g01013,
Peinf101Scf00470g02001, Peinf101Scf00470g03010, Peinf101Scf00470g05024, Peinf101Scf00470g05025, Peinf101Scf00470g05028, Peinf101Scf00471g00017, Peinf101Scf00471g01033, Peinf101Scf00471g01052, Peinf101Scf00471g02004, Peinf101Scf00471g02025, Peinf101Scf00471g03018, Peinf101Scf00471g04023, Peinf101Scf00471g07015, Peinf101Scf00471g08022, Peinf101Scf00471g10015, Peinf101Scf00471g11008, Peinf101Scf00471g11020, Peinf101Scf00471g11024, Peinf101Scf00471g13009, Peinf101Scf00471g14003, Peinf101Scf00471g14006, Peinf101Scf00471g14032, Peinf101Scf00471g15011, Peinf101Scf00471g15024, Peinf101Scf00471g17025,
Peinf101Scf00471g18007, Peinf101Scf00471g18008, Peinf101Scf00471g18046, Peinf101Scf00471g18049, Peinf101Scf00471g18050, Peinf101Scf00472g00015, Peinf101Scf00472g01009, Peinf101Scf00472g03006, Peinf101Scf00472g07001, Peinf101Scf00473g01012, Peinf101Scf00475g04016, Peinf101Scf00475g05008, Peinf101Scf00475g09013, Peinf101Scf00475g15010, Peinf101Scf00475g21007, Peinf101Scf00475g22010, Peinf101Scf00475g22020, Peinf101Scf00475g22034, Peinf101Scf00476g02001, Peinf101Scf00476g05011, Peinf101Scf00476g06040, Peinf101Scf00476g08020, Peinf101Scf00476g08026, Peinf101Scf00476g09009, Peinf101Scf00476g09012,
Peinf101Scf00476g11009, Peinf101Scf00476g12016, Peinf101Scf00476g15010, Peinf101Scf00476g19002, Peinf101Scf00477g00008, Peinf101Scf00477g04010, Peinf101Scf00477g04011, Peinf101Scf00477g09012, Peinf101Scf00478g02002, Peinf101Scf00478g02003, Peinf101Scf00478g05013, Peinf101Scf00478g11007, Peinf101Scf00478g17007, Peinf101Scf00480g05014, Peinf101Scf00480g05017, Peinf101Scf00480g09001, Peinf101Scf00482g00006, Peinf101Scf00482g03037, Peinf101Scf00482g04019, Peinf101Scf00482g04022, Peinf101Scf00482g04024, Peinf101Scf00482g04027, Peinf101Scf00482g06003, Peinf101Scf00482g08057, Peinf101Scf00482g08060,
Peinf101Scf00482g08061, Peinf101Scf00483g00025, Peinf101Scf00485g05010, Peinf101Scf00486g00003, Peinf101Scf00486g00015, Peinf101Scf00486g02014, Peinf101Scf00487g02002, Peinf101Scf00487g06013, Peinf101Scf00487g07001, Peinf101Scf00487g08023, Peinf101Scf00487g14009, Peinf101Scf00487g15003, Peinf101Scf00487g17021, Peinf101Scf00487g18013, Peinf101Scf00487t04001, Peinf101Scf00488g02003, Peinf101Scf00488g03005, Peinf101Scf00488g04013, Peinf101Scf00488g05001, Peinf101Scf00488g05009, Peinf101Scf00490g01010, Peinf101Scf00493g00004, Peinf101Scf00495g03010, Peinf101Scf00495g05015, Peinf101Scf00495g09002,
Peinf101Scf00495g10014, Peinf101Scf00496g00010, Peinf101Scf00497g03004, Peinf101Scf00497g05008, Peinf101Scf00497g05014, Peinf101Scf00497g06019, Peinf101Scf00498g00010, Peinf101Scf00498g00012, Peinf101Scf00498g08006, Peinf101Scf00500g01009, Peinf101Scf00500g01028, Peinf101Scf00500g01029, Peinf101Scf00500g02019, Peinf101Scf00500g02033, Peinf101Scf00500g02037, Peinf101Scf00500g03003, Peinf101Scf00500g03024, Peinf101Scf00500g03036, Peinf101Scf00500g04003, Peinf101Scf00500g05004, Peinf101Scf00500g06044, Peinf101Scf00500g08025, Peinf101Scf00500g09019, Peinf101Scf00500g09035, Peinf101Scf00500g10003,
Peinf101Scf00500g10026, Peinf101Scf00500g10028, Peinf101Scf00500g10039, Peinf101Scf00500g11028, Peinf101Scf00500g11030, Peinf101Scf00500g11031, Peinf101Scf00500g12015, Peinf101Scf00500g14002, Peinf101Scf00500g16011, Peinf101Scf00500g16021, Peinf101Scf00500g16031, Peinf101Scf00500g16044, Peinf101Scf00500g16045, Peinf101Scf00500g17007, Peinf101Scf00500g17018, Peinf101Scf00500g18001, Peinf101Scf00500g18015, Peinf101Scf00500g18034, Peinf101Scf00500g20009, Peinf101Scf00500g20023, Peinf101Scf00500g20024, Peinf101Scf00500g20025, Peinf101Scf00501g00006, Peinf101Scf00501g01009, Peinf101Scf00501g02003,
Peinf101Scf00501g02013, Peinf101Scf00501g04010, Peinf101Scf00502g02011, Peinf101Scf00504g05016, Peinf101Scf00504g06002, Peinf101Scf00504g08009, Peinf101Scf00504g13010, Peinf101Scf00504g13011, Peinf101Scf00504g14014, Peinf101Scf00504g15002, Peinf101Scf00506g00020, Peinf101Scf00506g00021, Peinf101Scf00506g00022, Peinf101Scf00506g00024, Peinf101Scf00506g02014, Peinf101Scf00506g02025, Peinf101Scf00506g02027, Peinf101Scf00506g02038, Peinf101Scf00506g03021, Peinf101Scf00506g04018, Peinf101Scf00506g05009, Peinf101Scf00506g07003, Peinf101Scf00506g07038, Peinf101Scf00506g09019, Peinf101Scf00506g09025,
Peinf101Scf00506g10018, Peinf101Scf00506g10028, Peinf101Scf00506g11002, Peinf101Scf00506g11015, Peinf101Scf00506g11017, Peinf101Scf00506g13017, Peinf101Scf00506g13020, Peinf101Scf00506g14005, Peinf101Scf00506g14021, Peinf101Scf00506g16034, Peinf101Scf00506g17013, Peinf101Scf00506g17019, Peinf101Scf00506g17021, Peinf101Scf00506g18028, Peinf101Scf00506g19003, Peinf101Scf00506g20009, Peinf101Scf00506g20012, Peinf101Scf00507g03004, Peinf101Scf00507g04011, Peinf101Scf00507g06001, Peinf101Scf00507g06005, Peinf101Scf00507g10007, Peinf101Scf00507g15003, Peinf101Scf00507g15010, Peinf101Scf00507g15013,
Peinf101Scf00507t15001, Peinf101Scf00509g08001, Peinf101Scf00510g00004, Peinf101Scf00511g02009, Peinf101Scf00512g02003, Peinf101Scf00514g02011, Peinf101Scf00514g05005, Peinf101Scf00514g07001, Peinf101Scf00514g10003, Peinf101Scf00514g12012, Peinf101Scf00514g12015, Peinf101Scf00514g15003, Peinf101Scf00516g00015, Peinf101Scf00516g05005, Peinf101Scf00516g05013, Peinf101Scf00516g08011, Peinf101Scf00516g10005, Peinf101Scf00516g13002, Peinf101Scf00517g00020, Peinf101Scf00517g00023, Peinf101Scf00519g04010, Peinf101Scf00519g05002, Peinf101Scf00519g05017, Peinf101Scf00522g00009, Peinf101Scf00522g01001

Regulon: Peinf101Scf01349g03025 targets
